MapMan bin: Protein homeostasis > protein quality control > ER Quality Control (ERQC) machinery > calnexin/calreticulin chaperone system > CNX-CRT cycle > lectin chaperone (CNX)
Species: Miscanthus sinensis
Database: MapMan bin assignment (PLAZA 5.0)
Identifier: 19.1.1.1.1.1
Parent bin: Protein homeostasis > protein quality control > ER Quality Control (ERQC) machinery > calnexin/calreticulin chaperone system > CNX-CRT cycle

Genes assigned to this bin (2):
- Misin12G073800
- Misin11G065400
